# Caffeine metabolism - Ustilaginoidea virens
KEGG pathway uvi00232
Organism: Ustilaginoidea virens (Eukaryotes > Fungi > Ascomycetes > Sordariomycetes)
Projected from a reference pathway through KEGG orthologs, so not all of it need apply to this organism.
Only part of this genome's gene assignments is listed here.
Class: Metabolism > Biosynthesis of other secondary metabolites

Reactions:
* 1-Methylxanthine => 1-Methyluric acid. 1-Methylxanthine + H2O + Oxygen <=> 1-Methyluric acid + Hydrogen peroxide (R07942, EC 1.17.3.2). Catalysed by xanthine dehydrogenase/oxidase: UV8b_06127 (66066904).
* 1,3,7-Trimethyluric acid => 3,6,8-Trimethylallantoin. 1,3,7-Trimethyluric acid + Oxygen + 2 H2O <=> 3,6,8-Trimethylallantoin + CO2 + Hydrogen peroxide (R07981, EC 1.7.3.3). Catalysed by urate oxidase: UV8b_07889 (66068666).
* 1,7-Dimethylxanthine => 1,7-Dimethyluric acid. 1,7-Dimethylxanthine + Oxygen + H2O <=> 1,7-Dimethyluric acid + Hydrogen peroxide (R07977, EC 1.17.3.2). Catalysed by xanthine dehydrogenase/oxidase: UV8b_06127.
* Theobromine => 3,7-Dimethyluric acid. Theobromine + H2O + Oxygen <=> 3,7-Dimethyluric acid + Hydrogen peroxide (R07978, EC 1.17.3.2). Catalysed by xanthine dehydrogenase/oxidase: UV8b_06127.
* 7-Methylxanthine => 7-Methyluric acid. 7-Methylxanthine + Oxygen + H2O <=> 7-Methyluric acid + Hydrogen peroxide (R07979, EC 1.17.3.2). Catalysed by xanthine dehydrogenase/oxidase: UV8b_06127.
